Mismatch repair - Streptomyces davaonensis
KEGG pathway sdv03430
Organism: Streptomyces davaonensis (Prokaryotes > Bacteria > Actinomycetota > Streptomyces)
Derived from the reference map by orthology, which does not show that the pathway is active here.
Class: Genetic Information Processing > Replication and repair

Genes
  pcrA (BN159_3618): ATP-dependent DNA helicase pcrA [K03657; EC 5.6.2.4]
  uvrD (BN159_3200): putative DNA helicase II [K03657; EC 5.6.2.4]
  uvrD3 (BN159_3204): ATP-dependent DNA helicase [K03657; EC 5.6.2.4]
  xseA (BN159_3343): Exodeoxyribonuclease 7 large subunit [K03601; EC 3.1.11.6]
  BN159_3344: hypothetical protein [K03602; EC 3.1.11.6]
  ssb1 (BN159_4552): Single-stranded DNA-binding protein 1 [K03111]
  ssb2 (BN159_5601): Single-stranded DNA-binding protein 2 [K03111]
  dnaE (BN159_6379): DNA polymerase III subunit alpha [K02337; EC 2.7.7.7]
  dnaN (BN159_4524): DNA polymerase III subunit beta [K02338; EC 2.7.7.7]
  BN159_4684: DNA polymerase III [K02343; EC 2.7.7.7]
  BN159_5729: DNA polymerase III [K02340; EC 2.7.7.7]
  BN159_4109: DNA polymerase III subunit delta' [K02341; EC 2.7.7.7]
  BN159_2255: DNA polymerase III subunit epsilon [K02342; EC 2.7.7.7]
  BN159_7054: exonuclease [K02342; EC 2.7.7.7]
  BN159_6698: DNA polymerase III subunit epsilon [K02342; EC 2.7.7.7]
  ligA (BN159_2909): DNA ligase [K01972; EC 6.5.1.2]
